Protein homeostasis > proteolysis > serine-type peptidase activities > S16-class protease (LON)
Sorghum bicolor, MapMan bin assignment (PLAZA 5.0)

Identifier: 19.4.2.4
Parent bin: Protein homeostasis > proteolysis > serine-type peptidase activities

Genes assigned to this bin (9):
LOC8062173, LOC8071686, LOC8081083, LOC8063307, LOC8077511, LOC8077491, LOC8066268, LOC8068946, LOC8080422
